A KEGG organism pathway
Organism: Enterobacter lignolyticus SCF1 (Prokaryotes > Bacteria > Enterobacteria > Pluralibacter)
Derived from the reference map by orthology, which does not show that the pathway is active here.

## Reaction sequence 1
1. Malonyl-[acyl-carrier protein] => Malonyl-[acp] methyl ester. S-Adenosyl-L-methionine + Malonyl-[acyl-carrier protein] <=> S-Adenosyl-L-homocysteine + Malonyl-[acp] methyl ester (R09543, EC 2.1.1.197). Catalysed by malonyl-CoA O-methyltransferase: Entcl_3048.
2. Malonyl-[acp] methyl ester => 3-Ketoglutaryl-[acp] methyl ester. Malonyl-[acp] methyl ester + Malonyl-[acyl-carrier protein] <=> 3-Ketoglutaryl-[acp] methyl ester + CO2 + Acyl-carrier protein (R10115, EC 2.3.1.179, 2.3.1.41). Catalysed by 3-oxoacyl-[acyl-carrier-protein] synthase I: Entcl_0258, Entcl_1402; 3-oxoacyl-[acyl-carrier-protein] synthase II: Entcl_0255, Entcl_2698.
3. 3-Ketoglutaryl-[acp] methyl ester => 3-Hydroxyglutaryl-[acp] methyl ester. 3-Ketoglutaryl-[acp] methyl ester + NADPH + H+ <=> 3-Hydroxyglutaryl-[acp] methyl ester + NADP+ (R10116, EC 1.1.1.100). Catalysed by 3-oxoacyl-[acyl-carrier protein] reductase: Entcl_0256, Entcl_0658, Entcl_2700, Entcl_3468.
4. 3-Hydroxyglutaryl-[acp] methyl ester => Enoylglutaryl-[acp] methyl ester. 3-Hydroxyglutaryl-[acp] methyl ester <=> Enoylglutaryl-[acp] methyl ester + H2O (R10117, EC 4.2.1.59). Catalysed by 3-hydroxyacyl-[acyl-carrier-protein] dehydratase: Entcl_2818, Entcl_3557.
5. Enoylglutaryl-[acp] methyl ester => Glutaryl-[acp] methyl ester. Enoylglutaryl-[acp] methyl ester + NADPH + H+ <=> Glutaryl-[acp] methyl ester + NADP+ (R10118, EC 1.3.1.10). Catalysed by enoyl-[acyl-carrier protein] reductase I: Entcl_2497.
6. Glutaryl-[acp] methyl ester => 3-Ketopimeloyl-[acp] methyl ester. Glutaryl-[acp] methyl ester + Malonyl-[acyl-carrier protein] <=> 3-Ketopimeloyl-[acp] methyl ester + CO2 + Acyl-carrier protein (R10119, EC 2.3.1.179, 2.3.1.41). Catalysed by 3-oxoacyl-[acyl-carrier-protein] synthase I: Entcl_0258, Entcl_1402; 3-oxoacyl-[acyl-carrier-protein] synthase II: Entcl_0255, Entcl_2698.
7. 3-Ketopimeloyl-[acp] methyl ester => 3-Hydroxypimeloyl-[acp] methyl ester. 3-Ketopimeloyl-[acp] methyl ester + NADPH + H+ <=> 3-Hydroxypimeloyl-[acp] methyl ester + NADP+ (R10120, EC 1.1.1.100). Catalysed by 3-oxoacyl-[acyl-carrier protein] reductase: Entcl_0256, Entcl_0658, Entcl_2700, Entcl_3468.
8. 3-Hydroxypimeloyl-[acp] methyl ester => Enoylpimeloyl-[acp] methyl ester. 3-Hydroxypimeloyl-[acp] methyl ester <=> Enoylpimeloyl-[acp] methyl ester + H2O (R10121, EC 4.2.1.59). Catalysed by 3-hydroxyacyl-[acyl-carrier-protein] dehydratase: Entcl_2818, Entcl_3557.
9. Enoylpimeloyl-[acp] methyl ester => Pimeloyl-[acyl-carrier protein] methyl ester. Enoylpimeloyl-[acp] methyl ester + NADPH + H+ <=> Pimeloyl-[acyl-carrier protein] methyl ester + NADP+ (R10122, EC 1.3.1.10). Catalysed by enoyl-[acyl-carrier protein] reductase I: Entcl_2497.
10. Pimeloyl-[acyl-carrier protein] methyl ester => Pimeloyl-[acyl-carrier protein]. Pimeloyl-[acyl-carrier protein] methyl ester + H2O <=> Pimeloyl-[acyl-carrier protein] + Methanol (R09725, EC 3.1.1.85). Catalysed by pimeloyl-[acyl-carrier protein] methyl ester esterase: Entcl_0323.

## Reaction sequence 2
1. Pimeloyl-[acyl-carrier protein] => 8-Amino-7-oxononanoate. Pimeloyl-[acyl-carrier protein] + L-Alanine <=> 8-Amino-7-oxononanoate + Acyl-carrier protein + CO2 (R10124, EC 2.3.1.47). Catalysed by 8-amino-7-oxononanoate synthase: Entcl_3049.
2. New starting compound: Pimeloyl-CoA => 8-Amino-7-oxononanoate. Pimeloyl-CoA + L-Alanine <=> 8-Amino-7-oxononanoate + CoA + CO2 (R03210, EC 2.3.1.47). Catalysed by 8-amino-7-oxononanoate synthase: Entcl_3049.
3. 8-Amino-7-oxononanoate => 7,8-Diaminononanoate. S-Adenosyl-L-methionine + 8-Amino-7-oxononanoate <=> S-Adenosyl-4-methylthio-2-oxobutanoate + 7,8-Diaminononanoate (R03231, EC 2.6.1.62). Catalysed by adenosylmethionine---8-amino-7-oxononanoate aminotransferase: Entcl_3051.
4. 7,8-Diaminononanoate => Dethiobiotin. ATP + 7,8-Diaminononanoate + CO2 <=> ADP + Orthophosphate + Dethiobiotin (R03182, EC 6.3.3.3). Catalysed by dethiobiotin synthetase: Entcl_2333, Entcl_3047.
5. Dethiobiotin => Biotin. Dethiobiotin + Sulfur donor + 2 S-Adenosyl-L-methionine + 2 e- + 2 H+ <=> Biotin + 2 L-Methionine + 2 5'-Deoxyadenosine (R01078, EC 2.8.1.6). Catalysed by biotin synthase: Entcl_3050.

## Further reactions
8-Amino-7-(carboxyamino)nonanoate => Dethiobiotin. 8-Amino-7-(carboxyamino)nonanoate + ATP <=> Dethiobiotin + ADP + Orthophosphate (R12934, EC 6.3.3.3). Catalysed by dethiobiotin synthetase: Entcl_2333, Entcl_3047.
Biotin => Biotinyl-5'-AMP. ATP + Biotin <=> Diphosphate + Biotinyl-5'-AMP (R01074, EC 6.3.4.15). Catalysed by BirA family transcriptional regulator, biotin operon repressor / biotin---[acetyl-CoA-carboxylase] ligase: Entcl_4186.
Biotinyl-5'-AMP => Holo-[carboxylase]. Biotinyl-5'-AMP + Apo-[carboxylase] <=> AMP + Holo-[carboxylase] (R05145, EC 6.3.4.15). Catalysed by BirA family transcriptional regulator, biotin operon repressor / biotin---[acetyl-CoA-carboxylase] ligase: Entcl_4186.
Biotin sulfoxide => Biotin. Biotin sulfoxide + NADPH + H+ <=> Biotin + NADP+ + H2O (R10127, EC 1.-.-.-). Catalysed by biotin/methionine sulfoxide reductase: Entcl_0193.

The pathway described above: Biotin metabolism - Enterobacter lignolyticus SCF1
KEGG pathway esc00780
Class: Metabolism > Metabolism of cofactors and vitamins

## Modules complete in this genome
Biotin biosynthesis, pimeloyl-ACP/CoA => biotin (M00123)
Pimeloyl-ACP biosynthesis, BioC-BioH pathway, malonyl-ACP => pimeloyl-ACP (M00572)
